Organism: Spirodela polyrhiza
Source: MapMan bin assignment (PLAZA 5.0)

Genes assigned to this bin (1):
- Spipo20G0035100

MapMan bin: Protein homeostasis > ubiquitin-proteasome system > ubiquitin-fold protein deconjugation > ubiquitin deconjugation > OTU deubiquitinase activities > deubiquitinase (OTU5)
Identifier: 19.2.3.1.2.4
Parent bin: Protein homeostasis > ubiquitin-proteasome system > ubiquitin-fold protein deconjugation > ubiquitin deconjugation > OTU deubiquitinase activities
